Organism: Aminipila luticellarii. Proteins placed by automatic annotation (unreviewed entries).

Sub-pathway: AMP from ADP
Step 1 of 1: adenylate kinase (EC 2.7.4.3). Genes: adk (EQM06_01865, A0A410PT30)
  AMP + ATP = 2 ADP [RHEA:12973]

Pathway: AMP biosynthesis via salvage pathway (purine metabolism) in Aminipila luticellarii.
